External stimuli response > temperature > sensing and signalling > temperature sensor protein (PHY-B)
Zostera marina, MapMan bin assignment (PLAZA 5.0)

Identifier: 26.4.1.2
Parent bin: External stimuli response > temperature > sensing and signalling

Genes assigned to this bin (1):
- Zosma02g25390
